One subsystem of AGORA2 Fenollaria timonensis GD5, a genome-scale metabolic model of Fenollaria timonensis GD5, version 2.01: 4 reactions and 3 genes.

1. Adenine Phosphoribosyltransferase, EC 2.4.2.7, 2.4.2.8
   Adenine + 5-Phospho-alpha-D-ribose 1-diphosphate -> AMP + Diphosphate  (cytosol)
   Genes: BN3004_RS01975
   Rhea 16612; KEGG R00190; MetaNetX MNXR95482

2. Guanine Phosphoribosyltransferase, EC 2.4.2.22, 2.4.2.7, 2.4.2.8
   Guanine + 5-Phospho-alpha-D-ribose 1-diphosphate -> GMP + Diphosphate  (cytosol)
   Genes: BN3004_RS07935
   Rhea 25427; KEGG R01229; MetaNetX MNXR100409

3. Hypoxanthine Phosphoribosyltransferase (Hypoxanthine), EC 2.4.2.8
   Hypoxanthine + 5-Phospho-alpha-D-ribose 1-diphosphate -> IMP + Diphosphate  (cytosol)
   Genes: BN3004_RS07935
   Rhea 17976; KEGG R01132; MetaNetX MNXR100752

4. uracil phosphoribosyltransferase, EC 2.4.2.9
   5-Phospho-alpha-D-ribose 1-diphosphate + uracil -> Diphosphate + UMP  (cytosol)
   Genes: BN3004_RS00505
   KEGG R00966; MetaNetX MNXR105142

Subsystem: Nucleotide salvage pathway